Organism: Bos taurus

Ligands in cell-cell communication lists:
CTHRC1: listed by ConnectomeDB2025; inferred from the human pair; PMID 18606138
GDF5: listed by ConnectomeDB2025; inferred from the human pair; PMID 15569154
WNT1: listed by ConnectomeDB2025; inferred from the human pair; PMID 15388793
WNT11: listed by ConnectomeDB2025; inferred from the human pair; PMID 34911552
WNT2B: listed by ConnectomeDB2025; inferred from the human pair; PMID 39229119
WNT3: listed by ConnectomeDB2025; inferred from the human pair; PMID 15388793
WNT5A: listed by ConnectomeDB2025; inferred from the human pair; PMID 12839624, 16602827, 38780011, 39229119
WNT5B: listed by ConnectomeDB2025; inferred from the human pair; PMID 38123680
WNT8A: listed by ConnectomeDB2025; inferred from the human pair; PMID 30060804

Receptor: ROR2